# Inositol phosphate metabolism - Neobacillus oceani
KEGG pathway noce00562
Organism: Neobacillus oceani (Prokaryotes > Bacteria > Bacilli > Neobacillus)
The steps and any description are KEGG's general ones. This genome's genes are matched to them by orthology.
Only part of this genome's gene assignments is listed here.
Class: Metabolism > Carbohydrate metabolism

Reactions
* Glycerone phosphate => D-Glyceraldehyde 3-phosphate. D-Glyceraldehyde 3-phosphate <=> Glycerone phosphate (R01015, EC 5.3.1.1). Catalysed by triosephosphate isomerase (TIM): tpiA (V1499_20605).
